Organism: Erigeron canadensis
Source: MapMan bin assignment (PLAZA 5.0)

Genes assigned to this bin (1):
- ECA240G3021

MapMan bin: Protein modification > lipidation > glycophosphatidylinositol (GPI) anchor addition > GPI pre-assembly > mannosyltransferase-III (PIG-B)
Identifier: 18.3.4.1.5
Parent bin: Protein modification > lipidation > glycophosphatidylinositol (GPI) anchor addition > GPI pre-assembly
